L-phenylalanine biosynthesis in Bilophila wadsworthia 3_1_6

Class: Amino-acid biosynthesis. Proteins placed by automatic annotation (unreviewed entries).

Sub-pathway: phenylpyruvate from prephenate
Step 1 of 1: prephenate dehydratase (EC 4.2.1.51); chorismate mutase (EC 5.4.99.5). Genes: HMPREF0179_02105 (E5Y7E0)
  prephenate + H(+) = 3-phenylpyruvate + CO2 + H2O [RHEA:21648]
  chorismate = prephenate [RHEA:13897]
